A KEGG organism pathway
Organism: Sarcophilus harrisii (Tasmanian devil) (Eukaryotes > Animals > Mammals > other Metatheria)
Derived from the reference map by orthology, which does not show that the pathway is active here.

[Interactions and regulation (reference wiring, genes placed by orthology)]
* L-Glutamate is linked to GRM1/GRM5, GRM2 group (GRM2, GRM3, GRM4, GRM6, GRM7, GRM8), GRIN3A group (GRIN3A, GRIN3B, GRIN1, GRIN2A, GRIN2B, GRIN2C, GRIN2D), GRIA1 group (GRIA1, GRIA2, GRIA3, GRIA4), GRIK1 group (GRIK1, GRIK2, GRIK3, GRIK4, GRIK5) and SLC1A1 group (SLC1A1, SLC1A2, SLC1A3, SLC1A6, SLC1A7) (relation type not given).
* GRM1/GRM5 activates GNAQ and GNAS.
* GNAQ activates PLCB3 group (PLCB3, PLCB2, PLCB4, PLCB1).
* PLCB3 group is linked to PRKCA/PRKCB/PRKCG via Diacylglycerol.
* GNAS activates ADCY1 group (ADCY1, ADCY2, ADCY3, ADCY6, ADCY7, ADCY8, ADCY9, ADCY4).
* ADCY1 group is linked to PRKACA group (PRKACA, PRKACB, 100913731 [PKA], 100929360 [PKA]) via 3',5'-Cyclic AMP.
* GRM2 group activates GNB5 group (GNB5, GNAI2, GNAI1, GNAI3, GNAO1, GNB1, GNB2, GNB3, GNG3, GNG4, GNG5, GNG7, GNG10, GNGT1, GNGT2, GNG13, GNG12, GNG14, GNB4, GNG8, 100920799 [GNG11]).
* GNB5 group inhibits ADCY2 group (ADCY1, ADCY2, ADCY3, ADCY6, ADCY7, ADCY8, ADCY9, ADCY4, GABRR3, GABRR1, GABRR2).
* Calcium cation/Sodium cation is linked to GRIN3A group (relation type not given).
* Sodium cation is linked to GRIA1 group (relation type not given).
* L-Adrenaline/L-Noradrenaline is linked to ADRA1B/ADRA1A, ADRB1/ADRB2, ADRA2A/ADRA2B/ADRA2C and SLC6A2 (relation type not given).
* ADRA1B/ADRA1A activates GNA11/GNAQ.
* GNA11/GNAQ activates PLCB3 group.
* ADRA2A/ADRA2B/ADRA2C activates GNB5 group.
* GNB5 group inhibits ADCY1 group.
* ADRB1/ADRB2 activates GNAS.
* L-Adrenaline/L-Noradrenaline is linked to SLC18A2/SLC18A1 (relation type not given).
* Sodium cation/Calcium cation is linked to GRIK1 group (relation type not given).
* L-Glutamate is linked to SLC17A8/SLC17A6/SLC17A7 (relation type not given).
* Histamine is linked to HRH1, HRH2 and HRH3/100924868 [HRH3] (relation type not given).
* HRH3/100924868 [HRH3] activates GNB5 group.
* HRH2 activates GNAS.
* HRH1 activates GNA11/GNAQ.
* Histamine is linked to SLC18A2/SLC18A1 (relation type not given).
* 4-Aminobutanoate is linked to GABBR1/GABBR2, GABRR3 group (GABRR3, GABRR1, GABRR2, GABRA1, GABRA5, GABRA6, GABRA4, GABRA2, GABRA3, GABRB2, GABRB3, GABRB1, GABRD, GABRE, GABRG2, GABRG1, GABRP, GABRQ, 100915681 [GABRG]) and SLC6A1 group (SLC6A1, SLC6A11, SLC6A12, SLC6A13) (relation type not given).
* GABBR1/GABBR2 activates GNB5 group.
* Glycine is linked to GLRA1/GLRB/GLRA3 and SLC6A9/SLC6A5 (relation type not given).
* Cl- is linked to GLRA1/GLRB/GLRA3 (relation type not given).
* 4-Aminobutanoate is linked to SLC32A1 (relation type not given).
* ATP/ADP/UTP is linked to P2RY1 group (P2RY1, P2RY2, P2RY4, P2RY6, P2RY11) (relation type not given).
* P2RY1 group activates GNA11/GNAQ.
* ATP is linked to P2RY11 (relation type not given).
* P2RY11 activates GNAS.
* Acetylcholine is linked to CHRM1/CHRM3/CHRM5, CHRM2/CHRM4 and CHRNA3 group (CHRNA3, CHRNA4, CHRNA7, CHRNB2, CHRNB4, CHRNA6) (relation type not given).
* CHRM2/CHRM4 activates GNB5 group.
* CHRM1/CHRM3/CHRM5 activates GNA11/GNAQ.
* Glycine is linked to SLC32A1 (relation type not given).
* ADP/UDP-glucose is linked to P2RY13/P2RY12/P2RY14 (relation type not given).
* P2RY13/P2RY12/P2RY14 activates GNB5 group.
* ATP is linked to P2RX2 group (P2RX2, P2RX3, P2RX4, P2RX5, P2RX6) (relation type not given).
* ATP is linked to ADORA1/ADORA3 (relation type not given).
* ADORA1/ADORA3 activates GNAS.
* Adenosine is linked to ADORA2A/ADORA2B (relation type not given).
* ADORA2A/ADORA2B activates GNB5 group.
* Sodium cation/Calcium cation is linked to P2RX2 group (relation type not given).
* ACHE is linked to CHAT via Choline.
* CHAT is linked to SLC18A3 via Acetylcholine.
* Sodium cation/Calcium cation is linked to CHRNA3 group (relation type not given).
* POMC activates MC3R/MC4R.
* MC3R/MC4R activates GNAS.
* ATP is linked to SLC17A9 (relation type not given).
* Dopamine is linked to DRD1, DRD5, DRD2/DRD3/DRD4 and SLC6A3 (relation type not given).
* DRD1 activates GNAQ.
* DRD2/DRD3/DRD4 activates GNB5 group.
* DRD5 activates GNAL/GNAS.
* Dopamine is linked to SLC18A2/SLC18A1 (relation type not given).
* AGRP inhibits MC3R/MC4R.
* POMC activates OGFRL1 group (OGFRL1, OGFR, OPRD1, OPRK1, OPRL1, OPRM1).
* OGFRL1 group activates GNB5 group.
* PDYN activates OGFRL1 group.
* PENK activates OGFRL1 group.
* PNOC activates OGFRL1 group.
* TAC4/TAC1 activates TACR1.
* TACR1 activates GNA11/GNAQ.
* Serotonin is linked to HTR2A/HTR2C/HTR2B, HTR4/HTR6/HTR7, HTR1E group (HTR1E, HTR1A, HTR1D, HTR1B, HTR1F, HTR5A, 100927922 [HTR5]), HTR3B group (HTR3B, HTR3A, 116423488 [HTR3], 116423671 [HTR3]) and SLC6A4/100927144 [SLC6A4] (relation type not given).
* HTR1E group activates GNB5 group.
* HTR4/HTR6/HTR7 activates GNAS.
* HTR2A/HTR2C/HTR2B activates GNA11/GNAQ.
* TAC3 activates TACR3.
* TACR3 activates GNA11/GNAQ.
* Sodium cation is linked to HTR3B group (relation type not given).
* Serotonin is linked to SLC18A2/SLC18A1 (relation type not given).

[Genes]
* CHAT (116421926): choline O-acetyltransferase [K00623; EC 2.3.1.6]
* ACHE (100923959): acetylcholinesterase isoform X1 [K01049; EC 3.1.1.7]
* PRKCA (100913337): protein kinase C alpha type [K02677; EC 2.7.11.13]
* CHRM1 (100919191): muscarinic acetylcholine receptor M1 [K04129]
* CHRM2 (100925629): muscarinic acetylcholine receptor M2 [K04130]
* CHRM3 (100916387): muscarinic acetylcholine receptor M3 [K04131]
* CHRM4 (100929864): LOW QUALITY PROTEIN: muscarinic acetylcholine receptor M4 [K04132]
* CHRM5 (100916942): muscarinic acetylcholine receptor M5 [K04133]
* ADRA1A (100931456): alpha-1A adrenergic receptor isoform X2 [K04135]
* ADRA1B (100933002): alpha-1B adrenergic receptor [K04136]
* ADRA2A (100929353): alpha-2A adrenergic receptor [K04138]
* ADRA2B (100926877): alpha-2B adrenergic receptor [K04139]
* ADRA2C (100927538): LOW QUALITY PROTEIN: alpha-2C adrenergic receptor [K04140]
* ADRB1 (116421895): beta-1 adrenergic receptor [K04141]
* ADRB2 (100928854): beta-2 adrenergic receptor [K04142]
* DRD1 (100928335): D(1A) dopamine receptor [K04144]
* DRD2 (100915321): D(2) dopamine receptor [K04145]
* DRD3 (100913402): D(3) dopamine receptor [K04146]
* DRD4 (116420079): D(4) dopamine receptor [K04147]
* HRH1 (100927238): histamine H1 receptor [K04149]
* HRH2 (100933003): histamine H2 receptor [K04150]
* HRH3 (100922266): histamine H3 receptor [K04151]
* 100924868: histamine H3 receptor-like [K04151]
* HTR1E (100914839): 5-hydroxytryptamine receptor 1E [K04153]
* HTR1A (100922195): 5-hydroxytryptamine receptor 1A [K04153]
* HTR1D (100922896): 5-hydroxytryptamine receptor 1D isoform X1 [K04153]
* HTR1B (100923440): 5-hydroxytryptamine receptor 1B [K04153]
* HTR1F (100929316): 5-hydroxytryptamine receptor 1F [K04153]
* HTR2A (100916548): 5-hydroxytryptamine receptor 2A [K04157]
* HTR2C (100923468): 5-hydroxytryptamine receptor 2C [K04157]
* HTR2B (100925360): 5-hydroxytryptamine receptor 2B [K04157]
* HTR4 (100931189): 5-hydroxytryptamine receptor 4 [K04160]
* 100927922: 5-hydroxytryptamine receptor 5B [K04161]
* HTR5A (116419427): 5-hydroxytryptamine receptor 5A [K04161]
* HTR6 (105750230): 5-hydroxytryptamine receptor 6 [K04162]
* HTR7 (100923811): 5-hydroxytryptamine receptor 7 [K04163]
* MC3R (100915552): melanocortin receptor 3 [K04201]
* MC4R (100921147): melanocortin receptor 4 [K04202]
* OPRD1 (100916457): delta-type opioid receptor [K04213]
* OPRK1 (100933460): kappa-type opioid receptor [K04214]
* OPRM1 (100916821): mu-type opioid receptor [K04215]
* OPRL1 (100924351): nociceptin receptor [K04216]
* TACR1 (100932058): substance-P receptor [K04222]
* TACR3 (100913896): neuromedin-K receptor [K04224]
* ADORA1 (100921347): adenosine receptor A1 isoform X1 [K04265]
* ADORA2A (116420902): adenosine receptor A2a [K04266]
* ADORA2B (100913531): adenosine receptor A2b [K04267]
* ADORA3 (100916824): adenosine receptor A3 isoform X1 [K04268]
* P2RY2 (100918730): P2Y purinoceptor 2 [K04269]
* P2RY1 (100918117): P2Y purinoceptor 1 [K04270]
* P2RY4 (100933263): P2Y purinoceptor 4 [K04271]
* P2RY6 (100924647): P2Y purinoceptor 6 isoform X2 [K04272]
* P2RY12 (100915158): P2Y purinoceptor 12 [K04298]
* P2RY14 (100914640): P2Y purinoceptor 14 [K04299]
* 100913731: cAMP-dependent protein kinase catalytic subunit alpha-like [K04345; EC 2.7.11.11]
* PRKACA (100915481): cAMP-dependent protein kinase catalytic subunit alpha [K04345; EC 2.7.11.11]
* 100929360: cAMP-dependent protein kinase catalytic subunit alpha [K04345; EC 2.7.11.11]
* PRKACB (100934183): cAMP-dependent protein kinase catalytic subunit beta isoform X2 [K04345; EC 2.7.11.11]
* GNG12 (100914479): guanine nucleotide-binding protein G(I)/G(S)/G(O) subunit gamma-12 [K04347]
* GNG14 (100920266): putative guanine nucleotide-binding protein G(I)/G(S)/G(O) subunit gamma-14 [K04347]
* GNAO1 (100914773): guanine nucleotide-binding protein G(o) subunit alpha isoform X1 [K04534]
* GNB1 (100930507): guanine nucleotide-binding protein G(I)/G(S)/G(T) subunit beta-1 [K04536]
* GNB2 (100917513): guanine nucleotide-binding protein G(I)/G(S)/G(T) subunit beta-2 [K04537]
* GNB4 (100932612): guanine nucleotide-binding protein subunit beta-4 [K04538]
* GNB5 (100931703): guanine nucleotide-binding protein subunit beta-5 isoform X1 [K04539]
* GNG3 (116419987): guanine nucleotide-binding protein G(I)/G(S)/G(O) subunit gamma-3 [K04540]
* GNG4 (100917856): guanine nucleotide-binding protein G(I)/G(S)/G(O) subunit gamma-4 [K04541]
* GNG5 (100933735): guanine nucleotide-binding protein G(I)/G(S)/G(O) subunit gamma-5 [K04542]
* GNG7 (100920700): guanine nucleotide-binding protein G(I)/G(S)/G(O) subunit gamma-7 [K04543]
* GNG8 (100934873): guanine nucleotide-binding protein G(I)/G(S)/G(O) subunit gamma-8 [K04544]
* GNG10 (116419978): guanine nucleotide-binding protein G(I)/G(S)/G(O) subunit gamma-10 [K04545]
* 100920799: guanine nucleotide-binding protein G(I)/G(S)/G(O) subunit gamma-11 isoform X2 [K04546]
* GNG13 (100927581): guanine nucleotide-binding protein G(I)/G(S)/G(O) subunit gamma-13 [K04547]
* GNGT1 (100920537): guanine nucleotide-binding protein G(T) subunit gamma-T1 [K04548]
* GNGT2 (100915783): guanine nucleotide-binding protein G(I)/G(S)/G(O) subunit gamma-T2 [K04549]
* GRM1 (100919608): metabotropic glutamate receptor 1 isoform X1 [K04603]
* GRM5 (100913241): metabotropic glutamate receptor 5 isoform X1 [K04604]
* GRM2 (100914275): metabotropic glutamate receptor 2 [K04605]
* GRM3 (100929851): metabotropic glutamate receptor 3 [K04606]
* GRM4 (100919335): metabotropic glutamate receptor 4 isoform X1 [K04607]
* GRM6 (100922771): metabotropic glutamate receptor 6 [K04608]
* GRM7 (100921583): metabotropic glutamate receptor 7 isoform X1 [K04609]
* GRM8 (100927951): metabotropic glutamate receptor 8 [K04610]
* GABBR1 (100914912): gamma-aminobutyric acid type B receptor subunit 1 isoform X1 [K04615]
* GABBR2 (100915569): gamma-aminobutyric acid type B receptor subunit 2 [K04615]
* GNAI2 (100914706): guanine nucleotide-binding protein G(i) subunit alpha-2 [K04630]
* GNAI1 (100916740): guanine nucleotide-binding protein G(i) subunit alpha-1 isoform X1 [K04630]
* GNAI3 (100928725): guanine nucleotide-binding protein G(i) subunit alpha [K04630]
* GNAS (100930666): guanine nucleotide-binding protein G(s) subunit alpha [K04632]
* GNAL (100931638): guanine nucleotide-binding protein G(olf) subunit alpha [K04633]
* GNAQ (100916183): guanine nucleotide-binding protein G(q) subunit alpha isoform X1 [K04634]
* GNA11 (100920179): guanine nucleotide-binding protein subunit alpha-11 [K04635]
* CHRNA3 (100921280): neuronal acetylcholine receptor subunit alpha-3 [K04805]
* CHRNA4 (100916688): neuronal acetylcholine receptor subunit alpha-4 [K04806]
* CHRNA6 (100929700): neuronal acetylcholine receptor subunit alpha-6 [K04808]
* CHRNA7 (100930913): neuronal acetylcholine receptor subunit alpha-7 [K04809]
* CHRNB2 (105750447): neuronal acetylcholine receptor subunit beta-2 [K04813]
* CHRNB4 (100920846): neuronal acetylcholine receptor subunit beta-4 [K04815]
* HTR3B (100914027): 5-hydroxytryptamine receptor 3B [K04819]
* HTR3A (100933646): 5-hydroxytryptamine receptor 3A [K04819]
* 116423488: 5-hydroxytryptamine receptor 3C-like [K04819]
* 116423671: 5-hydroxytryptamine receptor 3C-like [K04819]
* SLC6A1 (100926814): sodium- and chloride-dependent GABA transporter 1 [K05034]
* SLC6A2 (100923309): sodium-dependent noradrenaline transporter [K05035]
* SLC6A3 (100914957): sodium-dependent dopamine transporter [K05036]
* SLC6A4 (100923444): sodium-dependent serotonin transporter [K05037]
* 100927144: sodium-dependent serotonin transporter-like [K05037]
* SLC6A9 (100918472): sodium- and chloride-dependent glycine transporter 1 isoform X1 [K05038]
* SLC6A5 (100928227): sodium- and chloride-dependent glycine transporter 2 isoform X1 [K05038]
* SLC6A11 (111719448): sodium- and chloride-dependent GABA transporter 3 [K05044]
* SLC6A12 (100917782): sodium- and chloride-dependent betaine transporter [K05045]
* SLC6A13 (100921451): sodium- and chloride-dependent GABA transporter 2 [K05046]
* GABRA1 (100913827): gamma-aminobutyric acid receptor subunit alpha-1 [K05175]
* GABRA5 (100916198): gamma-aminobutyric acid receptor subunit alpha-5 [K05175]
* GABRA6 (100930316): gamma-aminobutyric acid receptor subunit alpha-6 isoform X1 [K05175]
* GABRA4 (100933507): gamma-aminobutyric acid receptor subunit alpha-4 [K05175]
* GABRA2 (100934902): gamma-aminobutyric acid receptor subunit alpha-2 [K05175]
* GABRA3 (100934914): gamma-aminobutyric acid receptor subunit alpha-3 [K05175]
* GABRB2 (100913374): gamma-aminobutyric acid receptor subunit beta-2 isoform X1 [K05181]
* GABRB3 (100915677): gamma-aminobutyric acid receptor subunit beta-3 [K05181]
* GABRB1 (100933247): gamma-aminobutyric acid receptor subunit beta-1 [K05181]
* GABRD (100928553): gamma-aminobutyric acid receptor subunit delta [K05184]
* GABRE (100914417): gamma-aminobutyric acid receptor subunit epsilon isoform X2 [K05185]
* GABRG2 (100914089): gamma-aminobutyric acid receptor subunit gamma-2 isoform X1 [K05186]
* 100915681: gamma-aminobutyric acid receptor subunit gamma-3 isoform X1 [K05186]
* GABRG1 (100935161): gamma-aminobutyric acid receptor subunit gamma-1 [K05186]
* GABRP (100935187): gamma-aminobutyric acid receptor subunit pi [K05189]
* GABRR3 (100914296): gamma-aminobutyric acid receptor subunit rho-3 isoform X1 [K05190]
* GABRR1 (100919428): gamma-aminobutyric acid receptor subunit rho-1 [K05190]
* GABRR2 (100919865): gamma-aminobutyric acid receptor subunit rho-2 isoform X2 [K05190]
* GABRQ (100914677): gamma-aminobutyric acid receptor subunit theta isoform X1 [K05192]
* GLRA1 (100923382): glycine receptor subunit alpha-1 isoform X1 [K05193]
* GLRA3 (100931781): glycine receptor subunit alpha-3 isoform X1 [K05195]
* GLRB (100927629): glycine receptor subunit beta [K05196]
* GRIA1 (100924175): glutamate receptor 1 isoform X1 [K05197]
* GRIA2 (100927884): glutamate receptor 2 isoform X1 [K05198]
* GRIA3 (100925736): glutamate receptor 3 isoform X2 [K05199]
* GRIA4 (100929056): glutamate receptor 4 isoform X5 [K05200]
* GRIK1 (100924637): glutamate receptor ionotropic, kainate 1 isoform X2 [K05201]
* GRIK2 (100932371): glutamate receptor ionotropic, kainate 2 isoform X1 [K05202]
* GRIK3 (100933823): glutamate receptor ionotropic, kainate 3 isoform X1 [K05203]
* GRIK4 (100913589): glutamate receptor ionotropic, kainate 4 isoform X1 [K05204]
* GRIK5 (100922379): glutamate receptor ionotropic, kainate 5 isoform X1 [K05205]
* GRIN1 (100922600): glutamate receptor ionotropic, NMDA 1 isoform X3 [K05208]
* GRIN2A (100920008): glutamate receptor ionotropic, NMDA 2A isoform X1 [K05209]
* GRIN2B (100926323): glutamate receptor ionotropic, NMDA 2B [K05210]
* GRIN2C (100922827): glutamate receptor ionotropic, NMDA 2C isoform X1 [K05211]
* GRIN2D (111720153): LOW QUALITY PROTEIN: glutamate receptor ionotropic, NMDA 2D [K05212]
* GRIN3A (100923411): glutamate receptor ionotropic, NMDA 3A [K05213]
* GRIN3B (100931204): glutamate receptor ionotropic, NMDA 3B isoform X1 [K05214]
* P2RX2 (100930241): P2X purinoceptor 2 isoform X1 [K05216]
* P2RX3 (100929173): P2X purinoceptor 3 [K05217]
* P2RX4 (100923139): P2X purinoceptor 4 isoform X1 [K05218]
* P2RX5 (100923604): P2X purinoceptor 5 isoform X1 [K05219]
* P2RX6 (105749675): P2X purinoceptor 6 [K05221]
* POMC (100925922): pro-opiomelanocortin [K05228]
* AGRP (105749112): agouti-related protein [K05231]
* TAC1 (100934459): protachykinin-1 isoform X1 [K05239]
* TAC3 (100930118): tachykinin-3 [K05240]
* TAC4 (111720530): tachykinin-4 [K05241]
* SLC1A1 (100926284): excitatory amino acid transporter 3 isoform X1 [K05612]
* SLC1A2 (100923371): excitatory amino acid transporter 2 isoform X1 [K05613]
* SLC1A3 (100932840): excitatory amino acid transporter 1 isoform X1 [K05614]
* SLC1A6 (100922279): excitatory amino acid transporter 4 [K05617]
* SLC1A7 (100922050): excitatory amino acid transporter 5 [K05618]
* DRD5 (100920062): D(1B) dopamine receptor [K05840]
* PLCB3 (100922938): 1-phosphatidylinositol 4,5-bisphosphate phosphodiesterase beta-3 [K05858; EC 3.1.4.11]
* PLCB2 (100929015): 1-phosphatidylinositol 4,5-bisphosphate phosphodiesterase beta-2 isoform X1 [K05858; EC 3.1.4.11]
* PLCB4 (100934049): 1-phosphatidylinositol 4,5-bisphosphate phosphodiesterase beta-4 isoform X1 [K05858; EC 3.1.4.11]
* PLCB1 (100934311): 1-phosphatidylinositol 4,5-bisphosphate phosphodiesterase beta-1 isoform X1 [K05858; EC 3.1.4.11]
* GNB3 (100914745): guanine nucleotide-binding protein G(I)/G(S)/G(T) subunit beta-3 [K07825]
* ADCY1 (100922193): adenylate cyclase type 1 [K08041; EC 4.6.1.1]
* ADCY2 (100922434): adenylate cyclase type 2 [K08042; EC 4.6.1.1]
* ADCY3 (100925657): adenylate cyclase type 3 [K08043; EC 4.6.1.1]
* ADCY4 (100920243): adenylate cyclase type 4 isoform X1 [K08044; EC 4.6.1.1]
* ADCY6 (100932634): adenylate cyclase type 6 isoform X1 [K08046; EC 4.6.1.1]
* ADCY7 (100929278): adenylate cyclase type 7 isoform X3 [K08047; EC 4.6.1.1]
* ADCY8 (100923926): adenylate cyclase type 8 isoform X1 [K08048; EC 4.6.1.1]
* ADCY9 (100926025): adenylate cyclase type 9 isoform X2 [K08049; EC 4.6.1.1]
* SLC18A2 (100916325): synaptic vesicular amine transporter [K08155]
* SLC18A1 (100933876): chromaffin granule amine transporter [K08155]
* P2RY11 (116420745): P2Y purinoceptor 11 [K08387]
* P2RY13 (105750049): P2Y purinoceptor 13 [K08388]
* SLC17A8 (100913698): vesicular glutamate transporter 3 isoform X1 [K12302]
* SLC17A6 (100928483): vesicular glutamate transporter 2 [K12302]
* SLC17A7 (100930519): vesicular glutamate transporter 1 [K12302]
* SLC17A9 (100919907): solute carrier family 17 member 9 isoform X1 [K12303]
* 100933217: high affinity choline transporter 1 [K14387]
* 105750245: LOW QUALITY PROTEIN: high affinity choline transporter 1-like [K14387]
* SLC18A3 (100920172): vesicular acetylcholine transporter [K14636]
* SLC32A1 (100925130): vesicular inhibitory amino acid transporter [K15015]
* PDYN (100914424): proenkephalin-B [K15840]
* PENK (100927392): proenkephalin-A [K18832]
* PRKCB (100924022): protein kinase C beta type isoform X1 [K19662; EC 2.7.11.13]
* PRKCG (100935225): protein kinase C gamma type [K19663; EC 2.7.11.13]
* PNOC (100923738): prepronociceptin [K25696]
* OGFRL1 (100918036): opioid growth factor receptor-like protein 1 isoform X1 [K27951]
* OGFR (100920688): opioid growth factor receptor isoform X1 [K27951]

The pathway described above: Neuroactive ligand signaling - Sarcophilus harrisii (Tasmanian devil)
KEGG pathway shr04082
Class: Environmental Information Processing > Signaling molecules and interaction
